A KEGG organism pathway
Organism: Variovorax paradoxus B4 (Prokaryotes > Bacteria > Betaproteobacteria > Variovorax)
Genes are placed on KEGG's reference pathway by orthology. The organism may not use every step.

Reaction sequence 1 (genes listed for only part of it)
Step 1: Phenylacetic acid => Phenylacetyl-CoA. ATP + Phenylacetic acid + CoA <=> AMP + Diphosphate + Phenylacetyl-CoA (R02539, EC 6.2.1.30). Catalysed by phenylacetate-CoA ligase: paaK (VAPA_1c13020).
Step 2: Phenylacetyl-CoA => 2-(1,2-Epoxy-1,2-dihydrophenyl)acetyl-CoA. Phenylacetyl-CoA + Oxygen + NADPH + H+ <=> 2-(1,2-Epoxy-1,2-dihydrophenyl)acetyl-CoA + H2O + NADP+ (R09838, EC 1.14.13.149). Catalysed by ring-1,2-phenylacetyl-CoA epoxidase subunit PaaA: paaA (VAPA_1c13010); ring-1,2-phenylacetyl-CoA epoxidase subunit PaaB: paaB (VAPA_1c13000); ring-1,2-phenylacetyl-CoA epoxidase subunit PaaC: paaC (VAPA_1c12990); ring-1,2-phenylacetyl-CoA epoxidase subunit PaaD: VAPA_1c12980; ring-1,2-phenylacetyl-CoA epoxidase subunit PaaE: paaE (VAPA_1c12970).
Step 3: 2-(1,2-Epoxy-1,2-dihydrophenyl)acetyl-CoA <=> 2-Oxepin-2(3H)-ylideneacetyl-CoA (R09837, EC 5.3.3.18). Catalysed by 2-(1,2-epoxy-1,2-dihydrophenyl)acetyl-CoA isomerase: VAPA_1c05220, paaG (VAPA_1c13040), VAPA_2c01050.
Step 4: 2-Oxepin-2(3H)-ylideneacetyl-CoA => 3-Oxo-5,6-dehydrosuberyl-CoA semialdehyde. 2-Oxepin-2(3H)-ylideneacetyl-CoA + H2O <=> 3-Oxo-5,6-dehydrosuberyl-CoA semialdehyde (R09836, EC 3.3.2.12). Catalysed by oxepin-CoA hydrolase / 3-oxo-5,6-dehydrosuberyl-CoA semialdehyde dehydrogenase: VAPA_1c12920.
Step 5: 3-Oxo-5,6-dehydrosuberyl-CoA semialdehyde => 3-Oxo-5,6-dehydrosuberyl-CoA. 3-Oxo-5,6-dehydrosuberyl-CoA semialdehyde + NADP+ + H2O <=> 3-Oxo-5,6-dehydrosuberyl-CoA + NADPH + H+ (R09820, EC 1.2.1.91). Catalysed by oxepin-CoA hydrolase / 3-oxo-5,6-dehydrosuberyl-CoA semialdehyde dehydrogenase: VAPA_1c12920.
Step 6: 3-Oxo-5,6-dehydrosuberyl-CoA => 5-Carboxy-2-pentenoyl-CoA. 3-Oxo-5,6-dehydrosuberyl-CoA + CoA <=> 5-Carboxy-2-pentenoyl-CoA + Acetyl-CoA (R09839, EC 2.3.1.223). Catalysed by 2-(1,2-epoxy-1,2-dihydrophenyl)acetyl-CoA isomerase: VAPA_1c05220, paaG, VAPA_2c01050.
Step 7: 5-Carboxy-2-pentenoyl-CoA => (3S)-3-Hydroxyadipyl-CoA. 5-Carboxy-2-pentenoyl-CoA + H2O <=> (3S)-3-Hydroxyadipyl-CoA (R06942, EC 4.2.1.17). Catalysed by enoyl-CoA hydratase: VAPA_1c47900.
Step 8: (3S)-3-Hydroxyadipyl-CoA => 3-Oxoadipyl-CoA. (3S)-3-Hydroxyadipyl-CoA + NAD+ <=> 3-Oxoadipyl-CoA + NADH + H+ (R06941, EC 1.1.1.157). Catalysed by 3-hydroxybutyryl-CoA dehydrogenase: VAPA_1c15780, VAPA_1c29200, hbd (VAPA_1c51260).
Step 9: 3-Oxoadipyl-CoA => Succinyl-CoA. Reaction R00829. No gene is listed for this step.

Reaction sequence 2 (genes listed for only part of it)
Step 1: trans-Cinnamate => cis-3-(3-Carboxyethenyl)-3,5-cyclohexadiene-1,2-diol. trans-Cinnamate + Oxygen + NADH + H+ <=> cis-3-(3-Carboxyethenyl)-3,5-cyclohexadiene-1,2-diol + NAD+ (R06783, EC 1.14.12.19). Catalysed by 3-phenylpropionate/trans-cinnamate dioxygenase ferredoxin reductase component: VAPA_1c07010, VAPA_1c20380, VAPA_1c41830.
Step 2: cis-3-(3-Carboxyethenyl)-3,5-cyclohexadiene-1,2-diol => trans-2,3-Dihydroxycinnamate. Reaction R06785. No gene is listed for this step.
Step 3: From the substrate of step 1: trans-Cinnamate => trans-3-Hydroxycinnamate. Reaction R06781. No gene is listed for this step.
Step 4: trans-3-Hydroxycinnamate => trans-2,3-Dihydroxycinnamate. trans-3-Hydroxycinnamate + Oxygen + NADH + H+ <=> trans-2,3-Dihydroxycinnamate + H2O + NAD+ (R06787, EC 1.14.13.127). Catalysed by 3-(3-hydroxy-phenyl)propionate hydroxylase: VAPA_1c03530, VAPA_1c49470, VAPA_1c52960, VAPA_2c06770, VAPA_2c10690.
Step 5: trans-2,3-Dihydroxycinnamate => 2-Hydroxy-6-ketononatrienedioate. Reaction R06788. No gene is listed for this step.
Step 6: 2-Hydroxy-6-ketononatrienedioate => 2-Hydroxy-2,4-pentadienoate. Reaction R06789. No gene is listed for this step.
Step 7: 2-Hydroxy-2,4-pentadienoate => 4-Hydroxy-2-oxopentanoate. 2-Hydroxy-2,4-pentadienoate + H2O <=> 4-Hydroxy-2-oxopentanoate (R02601, EC 4.2.1.80). Catalysed by 2-keto-4-pentenoate hydratase: VAPA_1c22820.
Step 8: 4-Hydroxy-2-oxopentanoate => Acetaldehyde. Acetaldehyde + Pyruvate <=> 4-Hydroxy-2-oxopentanoate (R00750, EC 4.1.3.39). Catalysed by 4-hydroxy 2-oxovalerate aldolase: VAPA_1c22860.
Step 9: Acetaldehyde <=> Acetyl-CoA. Acetaldehyde + CoA + NAD+ <=> Acetyl-CoA + NADH + H+ (R00228, EC 1.2.1.10). Catalysed by acetaldehyde dehydrogenase: VAPA_1c22850.

Further reactions
* 3-(3-Hydroxyphenyl)propanoic acid => 3-(2,3-Dihydroxyphenyl)propanoate. 3-(3-Hydroxyphenyl)propanoic acid + Oxygen + NADH + H+ <=> 3-(2,3-Dihydroxyphenyl)propanoate + H2O + NAD+ (R06786, EC 1.14.13.127). Catalysed by 3-(3-hydroxy-phenyl)propionate hydroxylase: VAPA_1c03530, VAPA_1c49470, VAPA_1c52960, VAPA_2c06770, VAPA_2c10690.
* Phenylpropanoate => cis-3-(Carboxy-ethyl)-3,5-cyclo-hexadiene-1,2-diol. Phenylpropanoate + Oxygen + NADH + H+ <=> cis-3-(Carboxy-ethyl)-3,5-cyclo-hexadiene-1,2-diol + NAD+ (R06782, EC 1.14.12.19). Catalysed by 3-phenylpropionate/trans-cinnamate dioxygenase ferredoxin reductase component: VAPA_1c07010, VAPA_1c20380, VAPA_1c41830.
* Phenylacetyl-CoA => Phenylacetic acid. Phenylacetyl-CoA + H2O <=> Phenylacetic acid + CoA (R09840, EC 3.1.2.-). Catalysed by acyl-CoA thioesterase: paaI (VAPA_1c13030).
* Phenyllactate <=> Phenylpyruvate. Phenyllactate + NAD+ <=> Phenylpyruvate + NADH + H+ (R01370, EC 1.1.1.237). Catalysed by hydroxycarboxylate dehydrogenase B: VAPA_1c08430.
* Phenylpyruvate <=> L-Phenylalanine. L-Phenylalanine + 2-Oxoglutarate <=> Phenylpyruvate + L-Glutamate (R00694, EC 2.6.1.1, 2.6.1.57, 2.6.1.9). Catalysed by aspartate aminotransferase: aat1 (VAPA_1c03770), VAPA_2c07380, palB (VAPA_2c11760); histidinol-phosphate aminotransferase: hisC1 (VAPA_1c12260), hisC2 (VAPA_1c15710), hisC3 (VAPA_1c22430), VAPA_1c24260, VAPA_1c29970; aromatic-amino-acid transaminase: VAPA_1c23090, VAPA_2c12050.
* D-Phenylalanine => Phenylpyruvate. D-Phenylalanine + H2O + Quinone <=> Phenylpyruvate + Ammonia + Hydroquinone (R01374, EC 1.4.5.1). Catalysed by D-amino-acid dehydrogenase: dadA1 (VAPA_1c08130), dadA2 (VAPA_1c16400), dadA3 (VAPA_1c29550), dadA4 (VAPA_1c32610), VAPA_1c37980, dadA5 (VAPA_1c41150), VAPA_2c00660.
* Phenylpyruvate => 2-Hydroxyphenylacetate. Phenylpyruvate + Oxygen <=> 2-Hydroxyphenylacetate + CO2 (R01372, EC 1.13.11.27). Catalysed by 4-hydroxyphenylpyruvate dioxygenase: hpd (VAPA_1c49220).
* D-Phenylalanine <=> Phenylpyruvate. D-Phenylalanine + 2-Oxoglutarate <=> Phenylpyruvate + D-Glutamate (R01582, EC 2.6.1.21). Catalysed by D-alanine transaminase: VAPA_1c50610.
* 2-Phenylacetamide => Phenylacetic acid. 2-Phenylacetamide + H2O <=> Phenylacetic acid + Ammonia (R02540, EC 3.5.1.4). Catalysed by amidase: amiE (VAPA_1c01510), VAPA_1c07640, VAPA_1c08850, VAPA_1c09110, VAPA_1c37100, VAPA_1c47700, VAPA_1c54580, VAPA_2c00300, VAPA_2c11360, VAPA_2c11420.
* L-Phenylalanine => 2-Phenylacetamide. L-Phenylalanine + Oxygen <=> 2-Phenylacetamide + CO2 (R00698, EC 1.11.1.21). Catalysed by catalase-peroxidase: katG (VAPA_1c34170).
* L-Phenylalanine => L-Tyrosine. Tetrahydrobiopterin + L-Phenylalanine + Oxygen <=> Dihydrobiopterin + L-Tyrosine + H2O (R01795, EC 1.14.16.1). Catalysed by phenylalanine-4-hydroxylase: phhA (VAPA_1c49240).
* Phenyllactate <=> Phenylpyruvate. Phenyllactate + NADP+ <=> Phenylpyruvate + NADPH + H+ (R01371, EC 1.1.1.237). Catalysed by hydroxycarboxylate dehydrogenase B: VAPA_1c08430.

The pathway described above: Phenylalanine metabolism - Variovorax paradoxus B4
KEGG pathway vpd00360
Class: Metabolism > Amino acid metabolism
